Pathway: Fructose and mannose metabolism - Rhodoluna lacicola
KEGG pathway rla00051
Organism: Rhodoluna lacicola (Prokaryotes > Bacteria > Actinomycetota > Rhodoluna)
Derived from the reference map by orthology, which does not show that the pathway is active here.
Class: Metabolism > Carbohydrate metabolism

GDP-Man biosynthesis, Fru-6P => GDP-Man (module M01000, complete in this genome)
1) D-Fructose 6-phosphate <=> D-Mannose 6-phosphate. D-Mannose 6-phosphate <=> D-Fructose 6-phosphate (R00772, EC 5.3.1.8). Catalysed by mannose-6-phosphate isomerase: Rhola_00011230.
2) D-Mannose 6-phosphate <=> D-Mannose 1-phosphate (R01818, EC 5.4.2.8). Catalysed by phosphomannomutase: Rhola_00011180, Rhola_00011420.
3) D-Mannose 1-phosphate => GDP-mannose. GTP + D-Mannose 1-phosphate <=> Diphosphate + GDP-mannose (R00885, EC 2.7.7.13). Catalysed by mannose-1-phosphate guanylyltransferase: Rhola_00011520.

Further reactions
  D-Fructose => D-Fructose 6-phosphate. ATP + D-Fructose <=> ADP + D-Fructose 6-phosphate (R00760, EC 2.7.1.4). Catalysed by fructokinase: Rhola_00002430.
  D-Fructose 1,6-bisphosphate => D-Fructose 6-phosphate. D-Fructose 1,6-bisphosphate + H2O <=> D-Fructose 6-phosphate + Orthophosphate (R00762, EC 3.1.3.11). Catalysed by fructose-1,6-bisphosphatase II: Rhola_00009820, Rhola_00013360.
  D-Fructose 1,6-bisphosphate <=> D-Glyceraldehyde 3-phosphate. D-Fructose 1,6-bisphosphate <=> Glycerone phosphate + D-Glyceraldehyde 3-phosphate (R01068, EC 4.1.2.13). Catalysed by fructose-bisphosphate aldolase, class II: Rhola_00009830.
  D-Glyceraldehyde 3-phosphate <=> Glycerone phosphate (R01015, EC 5.3.1.1). Catalysed by triosephosphate isomerase (TIM): Rhola_00007790.
  D-Fructose 1-phosphate <=> Glycerone phosphate + D-Glyceraldehyde (R02568, EC 4.1.2.13). Catalysed by fructose-bisphosphate aldolase, class II: Rhola_00009830.
  D-Fructose 1-phosphate => D-Fructose 1,6-bisphosphate. ATP + D-Fructose 1-phosphate <=> ADP + D-Fructose 1,6-bisphosphate (R13203, EC 2.7.1.56). Catalysed by 1-phosphofructokinase: Rhola_00009810.
  D-Fructose => D-Fructose 1-phosphate. Protein N(pi)-phospho-L-histidine + D-Fructose <=> Protein histidine + D-Fructose 1-phosphate (R03232, EC 2.7.1.202). Catalysed by fructose PTS system EIIA component: Rhola_00012910; fructose PTS system EIIB component: Rhola_00012900; fructose PTS system EIIBC or EIIC component: Rhola_00012890.
  D-Sorbitol <=> D-Fructose. D-Sorbitol + NAD+ <=> D-Fructose + NADH + H+ (R00875, EC 1.1.1.14). Catalysed by L-iditol 2-dehydrogenase: Rhola_00001840.
  alpha-D-Glucose <=> D-Fructose (R00878, EC 5.3.1.5). Catalysed by xylose isomerase: Rhola_00002580.
  D-Allose 6-phosphate <=> D-Allulose 6-phosphate (R09030, EC 5.3.1.6). Catalysed by ribose 5-phosphate isomerase B: Rhola_00005730.
  Mannitol <=> D-Fructose. Mannitol + NAD+ <=> D-Fructose + NADH + H+ (R00868, EC 1.1.1.67). Catalysed by mannitol 2-dehydrogenase: Rhola_00001830.
  D-Mannitol 1-phosphate <=> Mannitol. D-Mannitol 1-phosphate + H2O <=> Mannitol + Orthophosphate (R02167, EC 3.1.3.22). Catalysed by mannitol-1-/sugar-/sorbitol-6-phosphatase: Rhola_00002450.

Modules complete in this genome
  GDP-Man biosynthesis, Fru-6P => GDP-Man (M01000)
